Organism: Salvia bowleyana
Source: MapMan bin assignment (PLAZA 5.0)

Subgroup 1 (6):
SalBow4G1060, SalBow4G1755, SalBow4G1336, SalBow4G2688, SalBow4G1206, SalBow2G2941

Subgroup 2 (1):
SalBow6G3747

MapMan bin: Coenzyme metabolism > prenylquinone biosynthesis > accessory protein activities
Identifier: 7.8.5
Parent bin: Coenzyme metabolism > prenylquinone biosynthesis
Child terms with annotated genes: Coenzyme metabolism > prenylquinone biosynthesis > accessory protein activities > accessory protein (COQ4) (6); Coenzyme metabolism > prenylquinone biosynthesis > accessory protein activities > accessory protein (COQ9) (1)
